Organism: Gallus gallus

Inferred computationally, by protein orthology, from the curated human pathway; names of forms and residue numbers follow that pathway's proteins.

Steps in order:

Reaction 1: AHCY:NAD+ tetramer hydrolyses AdoHcy
Inputs: SAH + H2O
Outputs: HCYS + Ade-Rib
Takes place in: cytosol
Enzyme or catalyst: AHCY:NAD+ tetramer, adenosylhomocysteinase activity (EC 3.13.2.1)
Where:
  SAH = S-adenosyl-L-homocysteine zwitterion
  HCYS = L-homocysteine zwitterion
  Ade-Rib = adenosine
  AHCY:NAD+ tetramer = complex of 4 AHCY:NAD+
  AHCY:NAD+ = complex of NAD, AHCY
PMID: 9586999, 12590576
Follows, from another pathway: 6-mercaptopurine can be S-methylated; COMT transfer CH3 from AdoMet to 3,4DHBNZ
Next: step 3, step 4, step 2
Leads on, in another pathway, to: L-homocysteine + L-serine => H2O + L,L-cystathionine; Excess homocysteine yields homolanthionine and H2S; Homocysteine is degraded to oxobutanoate and H2S

Reaction 2: Methionine is reformed
Inputs: MTRR:MTR:MeCbl + HCYS
Outputs: L-Met + MTRR:MTR:cob(I)alamin
Takes place in: cytosol
Enzyme or catalyst: MTRR:MTR:MeCbl, methionine synthase activity (active unit: MTR) (EC 2.1.1.13)
Where:
  MTRR:MTR:MeCbl = complex of MTR:Zn2+:MeCbl, MTRR:FMN:FAD
  MTR:Zn2+:MeCbl = complex of MeCbl, Zn2+, MTR
  MeCbl = methylcobalamin
  MTRR:FMN:FAD = complex of FMN, MTRR, FAD(3-)
  L-Met = L-methionine zwitterion
  MTRR:MTR:cob(I)alamin = complex of MTR:Zn2+:cob(I)alamin, MTRR:FMN:FAD
  MTR:Zn2+:cob(I)alamin = complex of Zn2+, MTR, B12s
  B12s = cob(I)alamin(1-)
PMID: 8968737, 10978155
Follows, from another pathway: MTRR reduces cob(II)alamin to meCbl; FPGS-2 transforms 5-methyl-THF to 5-methyl-THFPG; MTHFR dimer reduces 5,10-methylene-THFPG to 5-methyl-THFPG
Next: step 5
Leads on, in another pathway, to: MTR transfers CH3 group from 5-methyl-THF to cob(I)alamin

Reaction 3: Remethylation of homocysteine via betaine degradation
Inputs: HCYS + BET
Outputs: L-Met + DMGLY
Takes place in: cytosol
Enzyme or catalyst: BHMT:Zn2+ tetramer, betaine-homocysteine S-methyltransferase activity (EC 2.1.1.5)
Where:
  BET = glycine betaine
  DMGLY = N,N-dimethylglycine zwitterion
  BHMT:Zn2+ tetramer = complex of 4 BHMT:Zn2+
  BHMT:Zn2+ = complex of BHMT (BHMT2), Zn2+
PMID: 18457970
Follows, from another pathway: BET translocates from mitochondrial matrix to cytosol
Next: step 5

Reaction 4: BHMT2 tetramer transfers CH3 group from SMM to LHCYS
Inputs: HCYS + SMM
Outputs: H+ + 2 L-Met
Takes place in: cytosol
Enzyme or catalyst: BHMT2:Zn2+ tetramer, S-methylmethionine-homocysteine S-methyltransferase activity (EC 2.1.1.10)
Where:
  SMM = S-methyl-L-methionine zwitterion
  BHMT2:Zn2+ tetramer = complex of 4 BHMT2:Zn2+
  BHMT2:Zn2+ = complex of Zn2+, BHMT2
PMID: 18230605
Next: step 5

Reaction 5: MAT1A multimers transfer Ado from ATP to L-Met
Inputs: ATP + L-Met + H2O
Outputs: SAM + Pi + PPi
Takes place in: cytosol
Enzyme or catalyst: MAT1A multimers, methionine adenosyltransferase activity (EC 2.5.1.6)
Where:
  SAM = S-adenosyl-L-methionine zwitterion
  MAT1A multimers = any of MAT1A:K+:2Mg2+ tetramer, MAT1A:K+:2Mg2+ dimer
  MAT1A:K+:2Mg2+ tetramer = complex of 4 MAT1A:K+:2Mg2+
  MAT1A:K+:2Mg2+ = complex of K+, MAT1A, 2 Mg2+
  MAT1A:K+:2Mg2+ dimer = complex of 2 MAT1A:K+:2Mg2+
PMID: 9175157, 12163696
Leads on, in another pathway, to: COMT transfer CH3 from AdoMet to 3,4DHBNZ; S-Adenosyl methionine <=> Decarboxylated-Adenosyl methionine + CO2; SLC25A26 exchanges cytosolic AdoMet for mitochondrial AdoHcy; 6-mercaptopurine can be S-methylated

Members (sub-pathways included) (20): ADI1, ADO, AHCY, BHMT2, CDO1, CTH, CYLY, ENOPH1, FMO3, GADL1, MAT1A, MPST, MRI1, MTAP, MTR, MTRR, SLC25A10, SUOX, TST, TXN2

These steps make up the pathway: Sulfur amino acid metabolism
Reactome R-GGA-1614635; GO: sulfur amino acid metabolic process (GO:0000096)

Part of: Amino acid and derivative metabolism
Contains the pathways:
- Degradation of cysteine and homocysteine
- Methionine salvage pathway
- Cysteine formation from homocysteine

PMID: 16702333